Organism: Brassica napus
Source: MapMan bin assignment (PLAZA 5.0)

Genes assigned to this bin (5):
C02p35860, A07p43930, A07p43920, C06p52560, A02p22320

MapMan bin: Coenzyme metabolism > tetrahydrofolate metabolism > gamma-glutamyl hydrolase (GGH)
Identifier: 7.5.8
Parent bin: Coenzyme metabolism > tetrahydrofolate metabolism
